Peptidoglycan biosynthesis in Xenorhabdus khoisanae

Class: Cell wall biogenesis. Proteins placed by automatic annotation (unreviewed entries).

Member: D-alanine--D-alanine ligase (EC 6.3.2.4). Genes: ddl (AB204_09215, A0A0J5FT20), ddl (AB204_07830, A0A0J5FTR9)
  2 D-alanine + ATP = D-alanyl-D-alanine + ADP + phosphate + H(+) [RHEA:11224]
Member: UDP-N-acetylmuramate dehydrogenase (EC 1.3.1.98). Genes: murB (AB204_12865, A0A0J5FRI8)
  UDP-N-acetyl-alpha-D-muramate + NADP(+) = UDP-N-acetyl-3-O-(1-carboxyvinyl)-alpha-D-glucosamine + NADPH + H(+) [RHEA:12248]
Member: glutamate racemase (EC 5.1.1.3). Genes: murI (AB204_02010, A0A0J5FX10)
  L-glutamate = D-glutamate [RHEA:12813]
Member: UDP-N-acetylmuramoyl-L-alanine--D-glutamate ligase (EC 6.3.2.9). Genes: murD (AB204_09195, A0A0J5FTE3)
  UDP-N-acetyl-alpha-D-muramoyl-L-alanine + D-glutamate + ATP = UDP-N-acetyl-alpha-D-muramoyl-L-alanyl-D-glutamate + ADP + phosphate + H(+) [RHEA:16429]
Member: UDP-N-acetylglucosamine 1-carboxyvinyltransferase (EC 2.5.1.7). Genes: murA (AB204_11915, A0A0J5FRI1)
  phosphoenolpyruvate + UDP-N-acetyl-alpha-D-glucosamine = UDP-N-acetyl-3-O-(1-carboxyvinyl)-alpha-D-glucosamine + phosphate [RHEA:18681]
Member: UDP-N-acetylmuramate--L-alanine ligase (EC 6.3.2.8). Genes: murC (AB204_09210, A0A0J5IQB7)
  UDP-N-acetyl-alpha-D-muramate + L-alanine + ATP = UDP-N-acetyl-alpha-D-muramoyl-L-alanine + ADP + phosphate + H(+) [RHEA:23372]
Member: UDP-N-acetylmuramoyl-L-alanyl-D-glutamate--2,6-diaminopimelate ligase (EC 6.3.2.13). Genes: murE (AB204_09180, A0A0J5IQB2)
  UDP-N-acetyl-alpha-D-muramoyl-L-alanyl-D-glutamate + meso-2,6-diaminopimelate + ATP = UDP-N-acetyl-alpha-D-muramoyl-L-alanyl-gamma-D-glutamyl-meso-2,6-diaminopimelate + ADP + phosphate + H(+) [RHEA:23676]
Member: peptidoglycan glycosyltransferase (EC 2.4.99.28). Genes: mtgA (AB204_15560, A0A0J5FQI5), mrcB (AB204_11675, A0A0J5FRM6), ftsW (AB204_09200, A0A0J5FSW6), AB204_08575 (A0A0J5FTU3), mrdB (AB204_04550, A0A0J5FVH7), mrcA (AB204_03580, A0A0J5FW53)
  [GlcNAc-(1->4)-Mur2Ac(oyl-L-Ala-gamma-D-Glu-L-Lys-D-Ala-D-Ala)](n)-di-trans,octa-cis-undecaprenyl diphosphate + beta-D-GlcNAc-(1->4)-Mur2Ac(oyl-L-Ala-gamma-D-Glu-L-Lys-D-Ala-D-Ala)-di-trans,octa-cis-undecaprenyl diphosphate = [GlcNAc-(1->4)-Mur2Ac(oyl-L-Ala-gamma-D-Glu-L-Lys-D-Ala-D-Ala)](n+1)-di-trans,octa-cis-undecaprenyl diphosphate + di-trans,octa-cis-undecaprenyl diphosphate + H(+) [RHEA:23708]
Member: UDP-N-acetylmuramoyl-tripeptide--D-alanyl-D-alanine ligase (EC 6.3.2.10). Genes: murF (AB204_09185, A0A0J5FT16)
  D-alanyl-D-alanine + UDP-N-acetyl-alpha-D-muramoyl-L-alanyl-gamma-D-glutamyl-meso-2,6-diaminopimelate + ATP = UDP-N-acetyl-alpha-D-muramoyl-L-alanyl-gamma-D-glutamyl-meso-2,6-diaminopimeloyl-D-alanyl-D-alanine + ADP + phosphate + H(+) [RHEA:28374]
Member: phospho-N-acetylmuramoyl-pentapeptide-transferase (EC 2.7.8.13). Genes: mraY (AB204_09190, A0A0J5FTY9)
  UDP-N-acetyl-alpha-D-muramoyl-L-alanyl-gamma-D-glutamyl-meso-2,6-diaminopimeloyl-D-alanyl-D-alanine + di-trans,octa-cis-undecaprenyl phosphate = di-trans,octa-cis-undecaprenyl diphospho-N-acetyl-alpha-D-muramoyl-L-alanyl-D-glutamyl-meso-2,6-diaminopimeloyl-D-alanyl-D-alanine + UMP [RHEA:28386]
Member: undecaprenyldiphospho-muramoylpentapeptide beta-N-acetylglucosaminyltransferase (EC 2.4.1.227). Genes: murG (AB204_09205, A0A0J5FTB9)
  di-trans,octa-cis-undecaprenyl diphospho-N-acetyl-alpha-D-muramoyl-L-alanyl-D-glutamyl-meso-2,6-diaminopimeloyl-D-alanyl-D-alanine + UDP-N-acetyl-alpha-D-glucosamine = di-trans,octa-cis-undecaprenyl diphospho-[N-acetyl-alpha-D-glucosaminyl-(1->4)]-N-acetyl-alpha-D-muramoyl-L-alanyl-D-glutamyl-meso-2,6-diaminopimeloyl-D-alanyl-D-alanine + UDP + H(+) [RHEA:31227]
Other members. Genes: murJ (AB204_19185, A0A0J5FMM9), ftsI (AB204_09175, A0A0J5FTB2), AB204_04565 (A0A0J5FVP4), AB204_15880 (A0A0J5ILX3), AB204_04990 (A0A0J5ISI6), mrdA (AB204_04545, A0A0J5IST7), AB204_03395 (A0A0J5ITQ7), AB204_01875 (A0A0J5IUB6)
